# Enzyme classification > EC_1 oxidoreductases

Organism: Chenopodium quinoa
Source: MapMan bin assignment (MapMan store resource 546)

Enzyme classification > EC_1 oxidoreductases > EC_1.1 oxidoreductase acting on CH-OH group of donor (127):
aur62001020-ra, aur62001428-ra, aur62001439-ra, aur62001441-ra, aur62001608-ra, aur62001733-ra, aur62002210-ra, aur62002238-ra, aur62002402-ra, aur62002410-ra, aur62003148-ra, aur62003633-ra, aur62003693-ra, aur62003694-ra, aur62003695-ra, aur62004315-ra, aur62004316-ra, aur62004434-ra, aur62004932-ra, aur62006284-ra, aur62006286-ra, aur62007399-ra, aur62007970-ra, aur62008397-ra, aur62009924-ra,
aur62009926-ra, aur62009939-ra, aur62009954-ra, aur62010087-ra, aur62011251-ra, aur62011837-ra, aur62012135-ra, aur62012639-ra, aur62012640-ra, aur62013083-ra, aur62013500-ra, aur62013502-ra, aur62013538-ra, aur62013539-ra, aur62013540-ra, aur62013916-ra, aur62014258-ra, aur62014990-ra, aur62015035-ra, aur62015450-ra, aur62015489-ra, aur62015762-ra, aur62015763-ra, aur62015768-ra, aur62017493-ra,
aur62017942-ra, aur62018004-ra, aur62018005-ra, aur62018235-ra, aur62018276-ra, aur62018285-ra, aur62018492-ra, aur62018494-ra, aur62018495-ra, aur62018496-ra, aur62020043-ra, aur62020172-ra, aur62020173-ra, aur62020451-ra, aur62020452-ra, aur62020453-ra, aur62020924-ra, aur62020925-ra, aur62020927-ra, aur62021698-ra, aur62022019-ra, aur62022020-ra, aur62023441-ra, aur62023442-ra, aur62023514-ra,
aur62023778-ra, aur62023791-ra, aur62024097-ra, aur62024168-ra, aur62024679-ra, aur62026235-ra, aur62026333-ra, aur62026335-ra, aur62026421-ra, aur62026545-ra, aur62026548-ra, aur62026550-ra, aur62026742-ra, aur62026743-ra, aur62026769-ra, aur62026770-ra, aur62026771-ra, aur62026773-ra, aur62027332-ra, aur62029131-ra, aur62030178-ra, aur62030709-ra, aur62030710-ra, aur62032205-ra, aur62033328-ra,
aur62033329-ra, aur62033331-ra, aur62033875-ra, aur62034494-ra, aur62035169-ra, aur62035477-ra, aur62035520-ra, aur62035874-ra, aur62036349-ra, aur62036622-ra, aur62037768-ra, aur62037921-ra, aur62038480-ra, aur62038654-ra, aur62038810-ra, aur62039432-ra, aur62039434-ra, aur62039437-ra, aur62040176-ra, aur62040700-ra, aur62041297-ra, aur62041453-ra, aur62041785-ra, aur62042811-ra, aur62044234-ra,
aur62044289-ra, aur62044696-ra

Enzyme classification > EC_1 oxidoreductases > EC_1.10 oxidoreductase acting on diphenol or related substance as donor (49):
aur62002192-ra aur62022740-ra aur62021932-ra aur62003837-ra aur62043019-ra aur62004067-ra aur62036769-ra aur62003835-ra aur62041203-ra aur62003834-ra aur62034767-ra aur62008115-ra aur62007473-ra aur62033563-ra aur62001871-ra aur62015519-ra aur62006594-ra aur62000248-ra aur62022401-ra aur62037151-ra aur62004515-ra aur62044333-ra aur62039931-ra aur62012724-ra aur62001969-ra
aur62006593-ra aur62009985-ra aur62013836-ra aur62025097-ra aur62009523-ra aur62023636-ra aur62043540-ra aur62014200-ra aur62012974-ra aur62043759-ra aur62009670-ra aur62001968-ra aur62040751-ra aur62012314-ra aur62007580-ra aur62022954-ra aur62028693-ra aur62009669-ra aur62022400-ra aur62000249-ra aur62007627-ra aur62004112-ra aur62035242-ra aur62003838-ra

Enzyme classification > EC_1 oxidoreductases > EC_1.11 oxidoreductase acting on peroxide as acceptor (9):
aur62043595-ra, aur62003343-ra, aur62044027-ra, aur62043592-ra, aur62003342-ra, aur62029491-ra, aur62043594-ra, aur62003345-ra, aur62012394-ra

Enzyme classification > EC_1 oxidoreductases > EC_1.13 oxidoreductase acting on single donor with incorporation of molecular oxygen (oxygenase) (16):
- aur62003579-ra
- aur62000814-ra
- aur62014824-ra
- aur62033604-ra
- aur62017019-ra
- aur62007366-ra
- aur62038623-ra
- aur62000812-ra
- aur62000816-ra
- aur62002815-ra
- aur62000815-ra
- aur62005154-ra
- aur62005155-ra
- aur62000076-ra
- aur62044428-ra
- aur62005156-ra

Enzyme classification > EC_1 oxidoreductases > EC_1.14 oxidoreductase acting on paired donor with incorporation or reduction of molecular oxygen (512):
aur62000653-ra, aur62001145-ra, aur62001180-ra, aur62001183-ra, aur62001184-ra, aur62001185-ra, aur62001189-ra, aur62001204-ra, aur62001205-ra, aur62001206-ra, aur62001207-ra, aur62001213-ra, aur62001214-ra, aur62001216-ra, aur62001217-ra, aur62001218-ra, aur62001219-ra, aur62001220-ra, aur62001221-ra, aur62001224-ra, aur62001317-ra, aur62001468-ra, aur62001471-ra, aur62001627-ra, aur62001729-ra,
aur62001756-ra, aur62001933-ra, aur62002099-ra, aur62002102-ra, aur62002103-ra, aur62002106-ra, aur62002107-ra, aur62002766-ra, aur62003007-ra, aur62003008-ra, aur62003009-ra, aur62003261-ra, aur62003271-ra, aur62003272-ra, aur62003273-ra, aur62003300-ra, aur62003504-ra, aur62003550-ra, aur62003681-ra, aur62003920-ra, aur62003923-ra, aur62003944-ra, aur62004082-ra, aur62004240-ra, aur62004242-ra,
aur62004243-ra, aur62004249-ra, aur62004250-ra, aur62004251-ra, aur62004252-ra, aur62004263-ra, aur62004264-ra, aur62004265-ra, aur62004266-ra, aur62004353-ra, aur62004537-ra, aur62004539-ra, aur62004592-ra, aur62004593-ra, aur62004626-ra, aur62004627-ra, aur62004751-ra, aur62005300-ra, aur62005334-ra, aur62005517-ra, aur62005616-ra, aur62005922-ra, aur62006217-ra, aur62006226-ra, aur62006230-ra,
aur62006231-ra, aur62006233-ra, aur62006234-ra, aur62006235-ra, aur62007055-ra, aur62007115-ra, aur62007116-ra, aur62007125-ra, aur62007284-ra, aur62007329-ra, aur62007330-ra, aur62007450-ra, aur62007451-ra, aur62007452-ra, aur62007453-ra, aur62007470-ra, aur62007593-ra, aur62007813-ra, aur62008247-ra, aur62008248-ra, aur62008249-ra, aur62008253-ra, aur62008332-ra, aur62008843-ra, aur62009083-ra,
aur62009086-ra, aur62009786-ra, aur62009813-ra, aur62009892-ra, aur62009895-ra, aur62009896-ra, aur62009897-ra, aur62009898-ra, aur62009899-ra, aur62010459-ra, aur62010461-ra, aur62010548-ra, aur62010549-ra, aur62010642-ra, aur62010726-ra, aur62010907-ra, aur62011069-ra, aur62011212-ra, aur62011213-ra, aur62011215-ra, aur62011217-ra, aur62011414-ra, aur62011417-ra, aur62011533-ra, aur62011573-ra,
aur62011881-ra, aur62011882-ra, aur62011884-ra, aur62011885-ra, aur62011886-ra, aur62011894-ra, aur62011895-ra, aur62011912-ra, aur62011914-ra, aur62011915-ra, aur62012001-ra, aur62012045-ra, aur62012238-ra, aur62012346-ra, aur62012348-ra, aur62012350-ra, aur62012359-ra, aur62012934-ra, aur62013264-ra, aur62013265-ra, aur62013267-ra, aur62013268-ra, aur62013269-ra, aur62013271-ra, aur62013273-ra,
aur62013275-ra, aur62013537-ra, aur62013605-ra, aur62013606-ra, aur62013772-ra, aur62013848-ra, aur62013964-ra, aur62013965-ra, aur62014223-ra, aur62014390-ra, aur62014391-ra, aur62014392-ra, aur62014393-ra, aur62014394-ra, aur62014396-ra, aur62014397-ra, aur62014398-ra, aur62014399-ra, aur62014400-ra, aur62014401-ra, aur62014402-ra, aur62014403-ra, aur62015040-ra, aur62015147-ra, aur62015178-ra,
aur62015300-ra, aur62015658-ra, aur62015909-ra, aur62015910-ra, aur62015911-ra, aur62015912-ra, aur62015966-ra, aur62016219-ra, aur62016284-ra, aur62016286-ra, aur62016353-ra, aur62016391-ra, aur62016531-ra, aur62016644-ra, aur62016945-ra, aur62017132-ra, aur62017285-ra, aur62017344-ra, aur62017345-ra, aur62017346-ra, aur62017496-ra, aur62017605-ra, aur62017807-ra, aur62017808-ra, aur62017853-ra,
aur62017864-ra, aur62017991-ra, aur62017992-ra, aur62018390-ra, aur62018391-ra, aur62018392-ra, aur62018669-ra, aur62018670-ra, aur62018671-ra, aur62018792-ra, aur62018894-ra, aur62018895-ra, aur62019131-ra, aur62019132-ra, aur62019133-ra, aur62019134-ra, aur62019135-ra, aur62019136-ra, aur62019137-ra, aur62019138-ra, aur62019140-ra, aur62019610-ra, aur62019680-ra, aur62019689-ra, aur62019691-ra,
aur62019697-ra, aur62019699-ra, aur62019700-ra, aur62019731-ra, aur62019732-ra, aur62019733-ra, aur62019919-ra, aur62019988-ra, aur62019994-ra, aur62020152-ra, aur62020312-ra, aur62020313-ra, aur62020543-ra, aur62020713-ra, aur62020733-ra, aur62020978-ra, aur62021172-ra, aur62021517-ra, aur62021528-ra, aur62021767-ra, aur62022014-ra, aur62022015-ra, aur62022096-ra, aur62022099-ra, aur62022100-ra,
aur62022101-ra, aur62022102-ra, aur62022103-ra, aur62022104-ra, aur62022105-ra, aur62022106-ra, aur62022109-ra, aur62022111-ra, aur62022115-ra, aur62022116-ra, aur62022124-ra, aur62022125-ra, aur62022126-ra, aur62022144-ra, aur62022145-ra, aur62022146-ra, aur62022218-ra, aur62022304-ra, aur62022319-ra, aur62022370-ra, aur62022559-ra, aur62022710-ra, aur62022711-ra, aur62022716-ra, aur62022717-ra,
aur62022870-ra, aur62022880-ra, aur62022993-ra, aur62022995-ra, aur62023339-ra, aur62023384-ra, aur62023451-ra, aur62023552-ra, aur62023553-ra, aur62023554-ra, aur62023556-ra, aur62023557-ra, aur62023561-ra, aur62024114-ra, aur62024133-ra, aur62024225-ra, aur62024313-ra, aur62024415-ra, aur62024416-ra, aur62024418-ra, aur62024419-ra, aur62024420-ra, aur62024723-ra, aur62024725-ra, aur62024726-ra,
aur62024727-ra, aur62024735-ra, aur62024736-ra, aur62024941-ra, aur62024958-ra, aur62025188-ra, aur62025302-ra, aur62025303-ra, aur62025312-ra, aur62025313-ra, aur62025315-ra, aur62025316-ra, aur62025317-ra, aur62025318-ra, aur62025319-ra, aur62025402-ra, aur62025699-ra, aur62025932-ra, aur62025933-ra, aur62026009-ra, aur62026011-ra, aur62026586-ra, aur62027017-ra, aur62027018-ra, aur62027044-ra,
aur62027045-ra, aur62027062-ra, aur62027132-ra, aur62027156-ra, aur62027158-ra, aur62027193-ra, aur62027280-ra, aur62027281-ra, aur62027282-ra, aur62027283-ra, aur62027284-ra, aur62027490-ra, aur62027536-ra, aur62027538-ra, aur62027539-ra, aur62027542-ra, aur62027543-ra, aur62027546-ra, aur62027979-ra, aur62028011-ra, aur62028217-ra, aur62028219-ra, aur62028220-ra, aur62028221-ra, aur62028222-ra,
aur62028223-ra, aur62028224-ra, aur62028308-ra, aur62028317-ra, aur62028318-ra, aur62028319-ra, aur62028566-ra, aur62028975-ra, aur62028986-ra, aur62029257-ra, aur62029258-ra, aur62029259-ra, aur62029625-ra, aur62029652-ra, aur62030042-ra, aur62030043-ra, aur62030270-ra, aur62030438-ra, aur62030441-ra, aur62030443-ra, aur62030500-ra, aur62030585-ra, aur62030600-ra, aur62030603-ra, aur62030794-ra,
aur62030857-ra, aur62030858-ra, aur62030889-ra, aur62030903-ra, aur62031001-ra, aur62031002-ra, aur62031009-ra, aur62031144-ra, aur62031150-ra, aur62031156-ra, aur62031171-ra, aur62031179-ra, aur62031180-ra, aur62031181-ra, aur62031182-ra, aur62031183-ra, aur62031269-ra, aur62031488-ra, aur62031706-ra, aur62031707-ra, aur62031713-ra, aur62031907-ra, aur62031932-ra, aur62032075-ra, aur62032076-ra,
aur62032110-ra, aur62032112-ra, aur62032113-ra, aur62032227-ra, aur62032228-ra, aur62032230-ra, aur62032538-ra, aur62032592-ra, aur62032595-ra, aur62032673-ra, aur62033450-ra, aur62033849-ra, aur62033972-ra, aur62033989-ra, aur62033991-ra, aur62034003-ra, aur62034200-ra, aur62034201-ra, aur62034203-ra, aur62034204-ra, aur62034206-ra, aur62034329-ra, aur62034331-ra, aur62034377-ra, aur62034802-ra,
aur62034965-ra, aur62034966-ra, aur62035108-ra, aur62035676-ra, aur62035677-ra, aur62035809-ra, aur62035812-ra, aur62035817-ra, aur62035819-ra, aur62035820-ra, aur62035922-ra, aur62036551-ra, aur62036560-ra, aur62036561-ra, aur62036562-ra, aur62036563-ra, aur62036567-ra, aur62036572-ra, aur62036587-ra, aur62036596-ra, aur62036598-ra, aur62036599-ra, aur62036600-ra, aur62036752-ra, aur62036804-ra,
aur62036975-ra, aur62036977-ra, aur62036978-ra, aur62036980-ra, aur62036987-ra, aur62037000-ra, aur62037150-ra, aur62037439-ra, aur62038043-ra, aur62038051-ra, aur62038233-ra, aur62038234-ra, aur62038237-ra, aur62038346-ra, aur62038694-ra, aur62038695-ra, aur62038793-ra, aur62038923-ra, aur62038999-ra, aur62039233-ra, aur62039269-ra, aur62039402-ra, aur62039503-ra, aur62039562-ra, aur62039563-ra,
aur62039566-ra, aur62039573-ra, aur62039655-ra, aur62039656-ra, aur62039899-ra, aur62039928-ra, aur62040098-ra, aur62040924-ra, aur62042741-ra, aur62042742-ra, aur62042752-ra, aur62042753-ra, aur62042754-ra, aur62043194-ra, aur62043195-ra, aur62043322-ra, aur62043323-ra, aur62043325-ra, aur62043326-ra, aur62043327-ra, aur62043328-ra, aur62043880-ra, aur62043881-ra, aur62044030-ra, aur62044066-ra,
aur62044067-ra, aur62044068-ra, aur62044069-ra, aur62044299-ra, aur62044401-ra, aur62044433-ra, aur62044565-ra, aur62044566-ra, aur62044579-ra, aur62044697-ra, aur62044710-ra, aur62044730-ra

Enzyme classification > EC_1 oxidoreductases > EC_1.17 oxidoreductase acting on CH or CH2 group (2):
- aur62040327-ra
- aur62043797-ra

Enzyme classification > EC_1 oxidoreductases > EC_1.18 oxidoreductase acting on iron-sulfur protein as donor (3):
- aur62044217-ra
- aur62038006-ra
- aur62023326-ra

Enzyme classification > EC_1 oxidoreductases > EC_1.2 oxidoreductase acting on aldehyde or oxo group of donor (9):
aur62009537-ra, aur62006888-ra, aur62024987-ra, aur62007642-ra, aur62017890-ra, aur62014317-ra, aur62000539-ra, aur62039633-ra, aur62007659-ra

Enzyme classification > EC_1 oxidoreductases > EC_1.3 oxidoreductase acting on CH-CH group of donor (56):
aur62013363-ra, aur62016619-ra, aur62011443-ra, aur62022380-ra, aur62037751-ra, aur62018640-ra, aur62016950-ra, aur62018639-ra, aur62011126-ra, aur62002448-ra, aur62002230-ra, aur62014282-ra, aur62023741-ra, aur62002450-ra, aur62032623-ra, aur62023737-ra, aur62006606-ra, aur62015907-ra, aur62034320-ra, aur62031667-ra, aur62034324-ra, aur62028972-ra, aur62040510-ra, aur62007354-ra, aur62031738-ra,
aur62022374-ra, aur62032624-ra, aur62034323-ra, aur62002451-ra, aur62011302-ra, aur62006528-ra, aur62022375-ra, aur62023739-ra, aur62011303-ra, aur62025203-ra, aur62034325-ra, aur62036401-ra, aur62016918-ra, aur62018256-ra, aur62034316-ra, aur62013364-ra, aur62022373-ra, aur62017979-ra, aur62016755-ra, aur62013365-ra, aur62016949-ra, aur62044205-ra, aur62034152-ra, aur62032550-ra, aur62031739-ra,
aur62020315-ra, aur62014739-ra, aur62015441-ra, aur62016754-ra, aur62034322-ra, aur62032928-ra

Enzyme classification > EC_1 oxidoreductases > EC_1.4 oxidoreductase acting on CH-NH2 group of donor (5):
- aur62005455-ra
- aur62018342-ra
- aur62019003-ra
- aur62024289-ra
- aur62027845-ra

Enzyme classification > EC_1 oxidoreductases > EC_1.5 oxidoreductase acting on CH-NH group of donor (2):
- aur62003461-ra
- aur62008222-ra

Enzyme classification > EC_1 oxidoreductases > EC_1.6 oxidoreductase acting on NADH or NADPH (3):
aur62011088-ra, aur62011089-ra, aur62033478-ra

Enzyme classification > EC_1 oxidoreductases > EC_1.8 oxidoreductase acting on sulfur group of donor (5):
- aur62018817-ra
- aur62017332-ra
- aur62035879-ra
- aur62025756-ra
- aur62010557-ra

Identifier: 50.1
Parent bin: Enzyme classification
Child terms with annotated genes: Enzyme classification > EC_1 oxidoreductases > EC_1.1 oxidoreductase acting on CH-OH group of donor (127); Enzyme classification > EC_1 oxidoreductases > EC_1.10 oxidoreductase acting on diphenol or related substance as donor (49); Enzyme classification > EC_1 oxidoreductases > EC_1.11 oxidoreductase acting on peroxide as acceptor (9); Enzyme classification > EC_1 oxidoreductases > EC_1.13 oxidoreductase acting on single donor with incorporation of molecular oxygen (oxygenase) (16); Enzyme classification > EC_1 oxidoreductases > EC_1.14 oxidoreductase acting on paired donor with incorporation or reduction of molecular oxygen (512); Enzyme classification > EC_1 oxidoreductases > EC_1.17 oxidoreductase acting on CH or CH2 group (2); Enzyme classification > EC_1 oxidoreductases > EC_1.18 oxidoreductase acting on iron-sulfur protein as donor (3); Enzyme classification > EC_1 oxidoreductases > EC_1.2 oxidoreductase acting on aldehyde or oxo group of donor (9); Enzyme classification > EC_1 oxidoreductases > EC_1.3 oxidoreductase acting on CH-CH group of donor (56); Enzyme classification > EC_1 oxidoreductases > EC_1.4 oxidoreductase acting on CH-NH2 group of donor (5); Enzyme classification > EC_1 oxidoreductases > EC_1.5 oxidoreductase acting on CH-NH group of donor (2); Enzyme classification > EC_1 oxidoreductases > EC_1.6 oxidoreductase acting on NADH or NADPH (3); Enzyme classification > EC_1 oxidoreductases > EC_1.8 oxidoreductase acting on sulfur group of donor (5)
